A KEGG organism pathway
Organism: Vibrio alfacsensis (Prokaryotes > Bacteria > other Gammaproteobacteria > Vibrio)
The steps and any description are KEGG's general ones. This genome's genes are matched to them by orthology.

## Genes
  D1115_04940: transcription-repair coupling factor [K03723; EC 5.6.2.4]
  uvrA (D1115_01880): excinuclease ABC subunit UvrA [K03701]
  uvrB (D1115_10270): excinuclease ABC subunit UvrB [K03702]
  uvrC (D1115_09575): excinuclease ABC subunit UvrC [K03703]
  uvrD (D1115_00280): DNA helicase II [K03657; EC 5.6.2.4]
  D1115_14715: DNA polymerase I [K02335; EC 2.7.7.7]
  ligA (D1115_11215): NAD-dependent DNA ligase LigA [K01972; EC 6.5.1.2]

Name of this pathway: Nucleotide excision repair - Vibrio alfacsensis
KEGG pathway vaf03420
Class: Genetic Information Processing > Replication and repair
